Circadian rhythm

Organism: Trifolium pratense
Source: Plant Reactome R-TPR-8933811; GO: circadian rhythm (GO:0007623)

Inferred computationally, by protein orthology, from the curated rice pathway; names of forms and residue numbers follow that pathway's proteins.

Steps (the source gives no order; links and order are inferred where one step's product is used by another):

(1) Expression of PRR95
Outputs: Homologues of PRR95
Compartment: nucleoplasm
Where:
  Homologues of PRR95 = any of LOC123883883, Tp57577_TGAC_v2_gene4777
Next: step 2

(2) Expression of CCA1
Outputs: LOC123889521
Compartment: nucleoplasm
Activated by: CK2 alpha:CK2 beta | PIF3:PHYA
Inhibited by: Tp57577_TGAC_v2_gene2964 | Homologues of PRR95 | LOC123924575
Where:
  CK2 alpha:CK2 beta = complex of Homologues of CK2 beta, Homologues of CK2 alpha
  Homologues of CK2 beta = any of Tp57577_TGAC_v2_gene22968, Tp57577_TGAC_v2_gene22927, Tp57577_TGAC_v2_gene32148, LOC123883578
  Homologues of CK2 alpha = any of Tp57577_TGAC_v2_gene24268, Tp57577_TGAC_v2_gene20967
  PIF3:PHYA = complex of Ghost homologue of PIF3, LOC123902200
Next: step 4, step 3

(3) Phosphorylation of CCA1
Equation: LOC123889521 + ATP -> ADP + phosphorylated LOC123889521
Compartment: nucleoplasm
Catalysed by: CK2 alpha:CK2 beta, protein serine/threonine kinase activity (EC 2.7.11.-)
Next: step 4

(4) Expression of PRR1/TOC1
Outputs: Homologues of TOC1
Compartment: nucleoplasm
Inhibited by: LOC123889521
Where:
  Homologues of TOC1 = any of Tp57577_TGAC_v2_gene681, LOC123913537
Next: step 5, step 6

(5) Expression of CHE
Outputs: LOC123924575
Compartment: nucleoplasm
Inhibited by: Homologues of TOC1
Next: step 2

(6) ubiquitin mediated degradation of TOC1
Inputs: Homologues of TOC1
Compartment: nucleoplasm
Inhibited by: ZTL:GI
Where:
  ZTL:GI = complex of LOC123883394, Ghost homologue of OsGI

(7) conversion of active PHYA into inactive PHYA
Equation: LOC123902200 (active) -> LOC123902200 (inactive)
Compartment: cytosol
Next: step 9, step 8

(8) conversion of inactive PHYA into active PHYA
Equation: LOC123902200 (inactive) -> LOC123902200 (active)
Compartment: cytosol
Next: step 9, step 7

(9) translocation of PHYA from cytosol to nucleoplasm
Equation: LOC123902200 [cytosol] -> LOC123902200 [nucleoplasm]

(10) conversion of active PHYB into inactive PHYB
Equation: LOC123887497 (active) -> LOC123887497 (inactive)
Compartment: cytosol
Activated by: Far-red light
Where:
  Far-red light = photon
Next: step 12, step 11

(11) conversion of inactive PHYB into active PHYB
Equation: LOC123887497 (inactive) -> LOC123887497 (active)
Compartment: cytosol
Activated by: Red light
Where:
  Red light = photon
Next: step 12, step 10

(12) translocation of PHYB from cytosol to nucleoplasm
Equation: LOC123887497 [cytosol] -> LOC123887497 [nucleoplasm]

(13) Activation of CRY
Outputs: CRY
Compartment: nucleoplasm
Activated by: Blue light
Where:
  CRY = any of LOC123908717, Homologues of CRY2
  Homologues of CRY2 = any of LOC123898475, Tp57577_TGAC_v2_gene25169
  Blue light = photon
Next: step 14

(14) Formation of COP1:SPA1 complex
Equation: Tp57577_TGAC_v2_gene25638 + Homologues of SPA1 -> COP1:SPA1
Compartment: nucleoplasm
Inhibited by: CRY
Where:
  Homologues of SPA1 = any of Tp57577_TGAC_v2_gene1091, LOC123909669
  COP1:SPA1 = complex of Tp57577_TGAC_v2_gene25638, Homologues of SPA1
Next: step 15

(15) ubiquitin mediated degradation of HY5
Inputs: Tp57577_TGAC_v2_gene8486
Compartment: nucleoplasm
Inhibited by: COP1:SPA1

Genes (23): LOC123883394, LOC123883578, LOC123883883, LOC123887497, LOC123889521, LOC123898475, LOC123902200, LOC123908717, LOC123909669, LOC123913537, LOC123924575, Tp57577_TGAC_v2_gene1091, Tp57577_TGAC_v2_gene20967, Tp57577_TGAC_v2_gene22927, Tp57577_TGAC_v2_gene22968, Tp57577_TGAC_v2_gene24268, Tp57577_TGAC_v2_gene25169, Tp57577_TGAC_v2_gene25638, Tp57577_TGAC_v2_gene2964, Tp57577_TGAC_v2_gene32148, Tp57577_TGAC_v2_gene4777, Tp57577_TGAC_v2_gene681, Tp57577_TGAC_v2_gene8486